Organism: Acetoanaerobium sticklandii DSM 519, genome GCF_000196455.1 (Clostridia); 9 of 11 orthologous groups of one pathway present.

- IlvA, Threonine deaminase (COG1171; EC 4.3.1.19): CLOST_RS02110 (WP_013360618.1, 413 aa), CLOST_RS12310 (WP_013362640.1, 406 aa)
- IlvB, Acetolactate synthase large subunit (COG0028; EC 2.2.1.6): CLOST_RS07280 (WP_013361636.1, 547 aa)
- IlvC, Ketol-acid reductoisomerase (COG0059; EC 1.1.1.86): CLOST_RS07270 (WP_013361634.1, 328 aa)
- IlvD, Dihydroxyacid dehydratase (COG0129; EC 4.2.1.9): CLOST_RS07275 (WP_013361635.1, 552 aa)
- LeuA, Isopropylmalate synthase (COG0119; EC 2.3.3.13): CLOST_RS02205 (WP_013360637.1, 567 aa)
- LeuC, 3-isopropylmalate dehydratase large subunit (COG0065; EC 4.2.1.33): CLOST_RS02210 (WP_013360638.1, 422 aa)
- LeuD, 3-isopropylmalate dehydratase small subunit (COG0066; EC 4.2.1.33): CLOST_RS02215 (WP_013360639.1, 169 aa)
- IlvE, Branched-chain amino acid aminotransferase (COG0115; EC 2.6.1.42): CLOST_RS01020 (WP_013360394.1, 340 aa), CLOST_RS08920 (WP_013361975.1, 368 aa)
- AspB, Alanine aminotransferase (COG0436; EC 2.6.1.2): CLOST_RS02280 (WP_013360653.1, 394 aa), CLOST_RS04990 (WP_013361172.1, 385 aa), CLOST_RS06290 (WP_013361435.1, 438 aa), CLOST_RS06375 (WP_013361452.1, 393 aa)
Not found in this genome: IlvH (COG0440), TyrB (COG1448)

Pathway or system: Isoleucine, leucine, valine biosynthesis.
